Lipoprotein biosynthesis (N-acyl transfer) in Nocardioides immobilis

Class: Protein modification. Proteins placed by automatic annotation (unreviewed entries).

Member: apolipoprotein N-acyltransferase (EC 2.3.1.269). Genes: lnt (D0Z08_20215, A0A417XY11)
  N-terminal S-1,2-diacyl-sn-glyceryl-L-cysteinyl-[lipoprotein] + a glycerophospholipid = N-acyl-S-1,2-diacyl-sn-glyceryl-L-cysteinyl-[lipoprotein] + a 2-acyl-sn-glycero-3-phospholipid + H(+) [RHEA:48228]
